Nicotinate and nicotinamide metabolism - Candidatus Methylopumilus universalis
KEGG pathway muv00760
Organism: Candidatus Methylopumilus universalis (Prokaryotes > Bacteria > Betaproteobacteria > Methylopumilus)
The steps and any description are KEGG's general ones. This genome's genes are matched to them by orthology.
Only part of this genome's gene assignments is listed here.
Class: Metabolism > Metabolism of cofactors and vitamins

## NAD biosynthesis, aspartate => quinolinate => NAD (module M00115, partly present)
(1) L-Aspartate => Iminoaspartate. L-Aspartate + Oxygen <=> Iminoaspartate + Hydrogen peroxide (R00481, EC 1.4.3.16). Catalysed by L-aspartate oxidase: nadB (FIT94_04530).
(2) Iminoaspartate => Quinolinate. Quinolinate + 2 H2O + Orthophosphate <=> Iminoaspartate + Glycerone phosphate (R04292, EC 2.5.1.72). Catalysed by quinolinate synthase: nadA (FIT94_06200).
(3) Quinolinate => Nicotinate D-ribonucleotide. Nicotinate D-ribonucleotide + Diphosphate + CO2 <=> Quinolinate + 5-Phospho-alpha-D-ribose 1-diphosphate (R03348, EC 2.4.2.19). Catalysed by nicotinate-nucleotide pyrophosphorylase (carboxylating): nadC (FIT94_01850).
(4) Nicotinate D-ribonucleotide <=> Deamino-NAD+. ATP + Nicotinate D-ribonucleotide <=> Diphosphate + Deamino-NAD+ (R03005, EC 2.7.7.18). Catalysed by nicotinate-nucleotide adenylyltransferase: nadD (FIT94_01685).
(5) Deamino-NAD+ => NAD+. Reaction R00189 or R00257.

## Further reactions
* Nicotinate D-ribonucleotide => Nicotinate D-ribonucleoside. Nicotinate D-ribonucleotide + H2O <=> Nicotinate D-ribonucleoside + Orthophosphate (R03346, EC 3.1.3.5). Catalysed by 5'/3'-nucleotidase: surE (FIT94_02160).
* Nicotinamide D-ribonucleotide <=> NAD+. ATP + Nicotinamide D-ribonucleotide <=> Diphosphate + NAD+ (R00137, EC 2.7.7.18). Catalysed by nicotinate-nucleotide adenylyltransferase: nadD.
* Nicotinamide D-ribonucleotide => Nicotinamide-beta-riboside. Nicotinamide D-ribonucleotide + H2O <=> Nicotinamide-beta-riboside + Orthophosphate (R02323, EC 3.1.3.5). Catalysed by 5'/3'-nucleotidase: surE.
